Glutamine biosynthesis in Aquisediminimonas profunda DS48-3

Genome GCF_019443285.1 (Alphaproteobacteria); 6 of 6 orthologous groups present.

- GdhA, Glutamate dehydrogenase (COG0334; EC 1.4.1.2;EC 1.4.1.4): K0O24_RS06435 (WP_246611151.1, 351 aa), K0O24_RS08400 (WP_219895380.1, 451 aa), K0O24_RS11390 (WP_219895603.1, 349 aa)
  L-glutamate + NAD(+) + H2O = 2-oxoglutarate + NH4(+) + NADH + H(+); L-glutamate + NADP(+) + H2O = 2-oxoglutarate + NH4(+) + NADPH + H(+)
- GlnA, Glutamine synthetase (COG0174; EC 6.3.1.2): K0O24_RS04625 (WP_219894661.1, 469 aa), K0O24_RS16005 (WP_219893685.1, 462 aa), K0O24_RS16020 (WP_219893688.1, 449 aa)
  L-glutamate + NH4(+) + ATP = L-glutamine + ADP + phosphate + H(+)
- GltB1, Glutamate synthase domain 1 (COG0067; EC 1.4.1.13): K0O24_RS15820 (WP_219893650.1, 1546 aa)
  2 L-glutamate + NADP(+) = L-glutamine + 2-oxoglutarate + NADPH + H(+)
- GltB2, Glutamate synthase domain 2 (COG0069; EC 1.4.1.13): K0O24_RS15820 (WP_219893650.1, 1546 aa)
  2 L-glutamate + NADP(+) = L-glutamine + 2-oxoglutarate + NADPH + H(+)
- GltB3, Glutamate synthase domain 3 (COG0070; EC 1.4.1.13): K0O24_RS15820 (WP_219893650.1, 1546 aa)
  2 L-glutamate + NADP(+) = L-glutamine + 2-oxoglutarate + NADPH + H(+)
- GltD, NADPH-dependent glutamate synthase small chain (COG0493; EC 1.4.1.13): K0O24_RS03185 (WP_219894405.1, 432 aa), K0O24_RS15815 (WP_219893649.1, 478 aa)
  2 L-glutamate + NADP(+) = L-glutamine + 2-oxoglutarate + NADPH + H(+)
